Pathway: Pyrimidine metabolism - Spirosoma pollinicola
KEGG pathway spir00240
Organism: Spirosoma pollinicola (Prokaryotes > Bacteria > Bacteroidota > Spirosoma)
Projected from a reference pathway through KEGG orthologs, so not all of it need apply to this organism.
Class: Metabolism > Nucleotide metabolism

[Pyrimidine ribonucleotide biosynthesis, UMP => UDP/UTP,CDP/CTP (module M00052, complete in this genome)]
Step 1: UMP <=> UDP. ATP + UMP <=> ADP + UDP (R00158, EC 2.7.4.22). Catalysed by uridylate kinase: CWM47_20060.
Step 2: UDP <=> UTP. ATP + UDP <=> ADP + UTP (R00156, EC 2.7.4.6). Catalysed by nucleoside-diphosphate kinase: CWM47_27185.
Step 3: UTP => CTP. ATP + UTP + Ammonia <=> ADP + Orthophosphate + CTP (R00571, EC 6.3.4.2). Catalysed by CTP synthase: CWM47_14515. Alternatively: ATP + UTP + L-Glutamine + H2O <=> ADP + Orthophosphate + CTP + L-Glutamate (R00573, EC 6.3.4.2). Catalysed by CTP synthase: CWM47_14515.
Step 4: CTP <=> CDP. ATP + CDP <=> ADP + CTP (R00570, EC 2.7.4.6). Catalysed by nucleoside-diphosphate kinase: CWM47_27185.

[Deoxyribonucleotide biosynthesis, ADP/GDP/CDP/UDP => dATP/dGTP/dCTP/dUTP (module M00053, complete in this genome)]
Step 1: ADP => dADP. dADP + Thioredoxin disulfide + H2O <=> Thioredoxin + ADP (R02017, EC 1.17.4.1). Catalysed by ribonucleoside-diphosphate reductase alpha chain: CWM47_23235; ribonucleoside-diphosphate reductase beta chain: CWM47_11675.
Step 2: dADP => dATP. ATP + dADP <=> ADP + dATP (R01137, EC 2.7.4.6). Catalysed by nucleoside-diphosphate kinase: CWM47_27185.
Step 3: New starting compound: GDP => dGDP. dGDP + Thioredoxin disulfide + H2O <=> GDP + Thioredoxin (R02019, EC 1.17.4.1). Catalysed by ribonucleoside-diphosphate reductase alpha chain: CWM47_23235; ribonucleoside-diphosphate reductase beta chain: CWM47_11675.
Step 4: dGDP => dGTP. ATP + dGDP <=> ADP + dGTP (R01857, EC 2.7.4.6). Catalysed by nucleoside-diphosphate kinase: CWM47_27185.
Step 5: New starting compound: CDP => dCDP. dCDP + Thioredoxin disulfide + H2O <=> Thioredoxin + CDP (R02024, EC 1.17.4.1). Catalysed by ribonucleoside-diphosphate reductase alpha chain: CWM47_23235; ribonucleoside-diphosphate reductase beta chain: CWM47_11675.
Step 6: dCDP <=> dCTP. ATP + dCDP <=> ADP + dCTP (R02326, EC 2.7.4.6). Catalysed by nucleoside-diphosphate kinase: CWM47_27185.
Step 7: New starting compound: UDP => dUDP. dUDP + Thioredoxin disulfide + H2O <=> Thioredoxin + UDP (R02018, EC 1.17.4.1). Catalysed by ribonucleoside-diphosphate reductase alpha chain: CWM47_23235; ribonucleoside-diphosphate reductase beta chain: CWM47_11675.
Step 8: dUDP <=> dUTP. ATP + dUDP <=> ADP + dUTP (R02331, EC 2.7.4.6). Catalysed by nucleoside-diphosphate kinase: CWM47_27185.

[De novo pyrimidine biosynthesis, glutamine (+ PRPP) => UMP (module M00051, partly present)]
Step 1: L-Glutamine => Carbamoyl phosphate. 2 ATP + L-Glutamine + HCO3- + H2O <=> 2 ADP + Orthophosphate + L-Glutamate + Carbamoyl phosphate (R00575, EC 6.3.5.5). Catalysed by carbamoyl-phosphate synthase large subunit: CWM47_16735; carbamoyl-phosphate synthase small subunit: CWM47_15665.
Step 2: Carbamoyl phosphate => N-Carbamoyl-L-aspartate. Carbamoyl phosphate + L-Aspartate <=> Orthophosphate + N-Carbamoyl-L-aspartate (R01397, EC 2.1.3.2). Catalysed by aspartate carbamoyltransferase catalytic subunit: CWM47_12485.
Step 3: N-Carbamoyl-L-aspartate <=> (S)-Dihydroorotate. (S)-Dihydroorotate + H2O <=> N-Carbamoyl-L-aspartate (R01993, EC 3.5.2.3). Catalysed by dihydroorotase: CWM47_22165, CWM47_22185, CWM47_24625, CWM47_33625.
Step 4: (S)-Dihydroorotate <=> Orotate. (S)-Dihydroorotate + Quinone <=> Orotate + Hydroquinone (R01868, EC 1.3.5.2). Catalysed by dihydroorotate dehydrogenase: CWM47_16105.
Step 5: Orotate + 5-Phospho-alpha-D-ribose 1-diphosphate <=> Orotidine 5'-phosphate. Orotidine 5'-phosphate + Diphosphate <=> Orotate + 5-Phospho-alpha-D-ribose 1-diphosphate (R01870, EC 2.4.2.10). Catalysed by orotate phosphoribosyltransferase: CWM47_19310.
Step 6: Orotidine 5'-phosphate => UMP. Orotidine 5'-phosphate <=> UMP + CO2 (R00965, EC 4.1.1.23). Catalysed by orotidine-5'-phosphate decarboxylase: pyrF (CWM47_09325).

[Pyrimidine deoxyribonucleotide biosynthesis, UDP => dTTP (module M00938, partly present)]
Step 1: UDP => dUDP. Reaction R02018 (CWM47_23235, CWM47_11675), as in step 7 of module M00053.
Step 2: dUDP <=> dUTP. Reaction R02331 (CWM47_27185), as in step 8 of module M00053.
Step 3: dUTP => dUMP. Reaction R02100. No gene is listed for this step.
Step 4: dUMP => dTMP. dUMP + 5,10-Methylenetetrahydrofolate <=> Dihydrofolate + dTMP (R02101, EC 2.1.1.45). Catalysed by thymidylate synthase: CWM47_00725.
Step 5: dTMP => dTDP. Reaction R02094. No gene is listed for this step.
Step 6: dTDP <=> dTTP. ATP + dTDP <=> ADP + dTTP (R02093, EC 2.7.4.6). Catalysed by nucleoside-diphosphate kinase: CWM47_27185.

[Further reactions]
* 3-Ureidopropionate => beta-Alanine. 3-Ureidopropionate + H2O <=> beta-Alanine + CO2 + Ammonia (R00905, EC 3.5.1.6). Catalysed by beta-ureidopropionase / N-carbamoyl-L-amino-acid hydrolase: CWM47_22715.
* (R)-3-Ureidoisobutyrate => (R)-3-Amino-2-methylpropanoate. (R)-3-Ureidoisobutyrate + H2O <=> (R)-3-Amino-2-methylpropanoate + CO2 + Ammonia (R04666, EC 3.5.1.6). Catalysed by beta-ureidopropionase / N-carbamoyl-L-amino-acid hydrolase: CWM47_22715.
* Uracil => UMP. UMP + Diphosphate <=> Uracil + 5-Phospho-alpha-D-ribose 1-diphosphate (R00966, EC 2.4.2.9). Catalysed by uracil phosphoribosyltransferase: CWM47_16085; pyrimidine operon attenuation protein / uracil phosphoribosyltransferase: CWM47_25500, CWM47_26875.
* UMP => Uridine. UMP + H2O <=> Uridine + Orthophosphate (R00963, EC 3.1.3.5, 3.1.3.-). Catalysed by 5'-nucleotidase: CWM47_05335; 5'/3'-nucleotidase: CWM47_14270; pyrimidine 5'-nucleotidase: CWM47_22030.
* Uridine => UMP. ATP + Uridine <=> ADP + UMP (R00964, EC 2.7.1.48). Catalysed by uridine kinase: CWM47_11295.
* Uridine => UMP. UTP + Uridine <=> UDP + UMP (R00967). Catalysed by uridine kinase: CWM47_11295.
* Uridine => UMP. GTP + Uridine <=> GDP + UMP (R00968, EC 2.7.1.48). Catalysed by uridine kinase: CWM47_11295.
* Uridine => UMP. ITP + Uridine <=> IDP + UMP (R00970). Catalysed by uridine kinase: CWM47_11295.
* Uridine => UMP. dGTP + Uridine <=> dGDP + UMP (R01880). Catalysed by uridine kinase: CWM47_11295.
* Uridine => UMP. dTTP + Uridine <=> dTDP + UMP (R02097). Catalysed by uridine kinase: CWM47_11295.
* Uridine => UMP. dCTP + Uridine <=> dCDP + UMP (R02327). Catalysed by uridine kinase: CWM47_11295.
* Uridine => UMP. dUTP + Uridine <=> dUDP + UMP (R02332). Catalysed by uridine kinase: CWM47_11295.
* dUMP => Deoxyuridine. dUMP + H2O <=> Deoxyuridine + Orthophosphate (R02102, EC 3.1.3.5, 3.1.3.-). Catalysed by 5'-nucleotidase: CWM47_05335; 5'/3'-nucleotidase: CWM47_14270; pyrimidine 5'-nucleotidase: CWM47_22030.
* Deoxyuridine => dUMP. ATP + Deoxyuridine <=> ADP + dUMP (R02099, EC 2.7.1.21). Catalysed by thymidine kinase: CWM47_11130.
* dTMP => Thymidine. dTMP + H2O <=> Thymidine + Orthophosphate (R01569, EC 3.1.3.5, 3.1.3.-). Catalysed by 5'-nucleotidase: CWM47_05335; 5'/3'-nucleotidase: CWM47_14270; pyrimidine 5'-nucleotidase: CWM47_22030.
* Thymidine => dTMP. ATP + Thymidine <=> ADP + dTMP (R01567, EC 2.7.1.21). Catalysed by thymidine kinase: CWM47_11130.
* dTTP => dTMP. dTTP + H2O <=> dTMP + Diphosphate (R11323, EC 3.6.1.-). Catalysed by nucleoside triphosphate pyrophosphatase: maf (CWM47_12455).
* UTP => UMP. UTP + H2O <=> UMP + Diphosphate (R00662, EC 3.6.1.-). Catalysed by nucleoside triphosphate pyrophosphatase: maf.
* CTP => CMP. CTP + H2O <=> CMP + Diphosphate (R00515, EC 3.6.1.-). Catalysed by nucleoside triphosphate pyrophosphatase: maf.
* Cytosine => Uracil. Cytosine + H2O <=> Uracil + Ammonia (R00974, EC 3.5.4.1). Catalysed by cytosine/creatinine deaminase: CWM47_15595.
* Cytidine => CMP. ATP + Cytidine <=> ADP + CMP (R00513, EC 2.7.1.48). Catalysed by uridine kinase: CWM47_11295.
* CMP => Cytidine. CMP + H2O <=> Cytidine + Orthophosphate (R00511, EC 3.1.3.5, 3.1.3.-). Catalysed by 5'-nucleotidase: CWM47_05335; 5'/3'-nucleotidase: CWM47_14270; pyrimidine 5'-nucleotidase: CWM47_22030.
* Cytidine => CMP. UTP + Cytidine <=> UDP + CMP (R00516). Catalysed by uridine kinase: CWM47_11295.
* CMP <=> CDP. ATP + CMP <=> ADP + CDP (R00512, EC 2.7.4.25). Catalysed by CMP/dCMP kinase: CWM47_09580, CWM47_23015.
* dCMP => dUMP. dCMP + H2O <=> dUMP + Ammonia (R01663, EC 3.5.4.12). Catalysed by dCMP deaminase: CWM47_33880.
* dCMP => Deoxycytidine. dCMP + H2O <=> Deoxycytidine + Orthophosphate (R01664, EC 3.1.3.5, 3.1.3.-). Catalysed by 5'-nucleotidase: CWM47_05335; 5'/3'-nucleotidase: CWM47_14270; pyrimidine 5'-nucleotidase: CWM47_22030.
* Deoxycytidine => dCMP. ATP + Deoxycytidine <=> ADP + dCMP (R01666, EC 2.7.1.74). Catalysed by deoxyadenosine/deoxycytidine kinase: CWM47_14290.
* dCMP <=> dCDP. ATP + dCMP <=> ADP + dCDP (R01665, EC 2.7.4.25). Catalysed by CMP/dCMP kinase: CWM47_09580, CWM47_23015.
* 2'-Deoxy-5-hydroxymethylcytidine-5'-diphosphate => 2'-Deoxy-5-hydroxymethylcytidine-5'-triphosphate. 2'-Deoxy-5-hydroxymethylcytidine-5'-diphosphate + ATP <=> 2'-Deoxy-5-hydroxymethylcytidine-5'-triphosphate + ADP (R00139, EC 2.7.4.6). Catalysed by nucleoside-diphosphate kinase: CWM47_27185.
* Deoxycytidine => Deoxyuridine. Deoxycytidine + H2O <=> Deoxyuridine + Ammonia (R02485, EC 3.5.4.5). Catalysed by cytidine deaminase: CWM47_03710.
* Cytidine => CMP. GTP + Cytidine <=> GDP + CMP (R00517, EC 2.7.1.48). Catalysed by uridine kinase: CWM47_11295.
* Cytidine => CMP. dATP + Cytidine <=> dADP + CMP (R01548). Catalysed by uridine kinase: CWM47_11295.
* Cytidine => Uridine. Cytidine + H2O <=> Uridine + Ammonia (R01878, EC 3.5.4.5). Catalysed by cytidine deaminase: CWM47_03710.
* Cytidine => CMP. dGTP + Cytidine <=> dGDP + CMP (R02091). Catalysed by uridine kinase: CWM47_11295.
* Cytidine => CMP. dCTP + Cytidine <=> dCDP + CMP (R02371). Catalysed by uridine kinase: CWM47_11295.
* Cytidine => CMP. dUTP + Cytidine <=> dUDP + CMP (R02372). Catalysed by uridine kinase: CWM47_11295.
* 5-Methylcytosine => Thymine. 5-Methylcytosine + H2O <=> Thymine + Ammonia (R01411, EC 3.5.4.1). Catalysed by cytosine/creatinine deaminase: CWM47_15595.
* 3'-UMP => Uridine. 3'-UMP + H2O <=> Uridine + Orthophosphate (R01877, EC 3.1.3.6). Catalysed by 5'/3'-nucleotidase: CWM47_14270.
* 3'-CMP => Cytidine. 3'-CMP + H2O <=> Cytidine + Orthophosphate (R02370, EC 3.1.3.6). Catalysed by 5'/3'-nucleotidase: CWM47_14270.

[Modules complete in this genome]
* Pyrimidine ribonucleotide biosynthesis, UMP => UDP/UTP,CDP/CTP (M00052)
* Deoxyribonucleotide biosynthesis, ADP/GDP/CDP/UDP => dATP/dGTP/dCTP/dUTP (M00053)
